Lysine biosynthesis - Bartonella machadoae
KEGG pathway bmac00300
Organism: Bartonella machadoae (Prokaryotes > Bacteria > Alphaproteobacteria > Bartonella)
Derived from the reference map by orthology, which does not show that the pathway is active here.
Class: Metabolism > Amino acid metabolism

Lysine biosynthesis, succinyl-DAP pathway, aspartate => lysine (module M00016, complete in this genome):
Step 1: L-Aspartate => 4-Phospho-L-aspartate. ATP + L-Aspartate <=> ADP + 4-Phospho-L-aspartate (R00480, EC 2.7.2.4). Catalysed by aspartate kinase: LNM86_02000.
Step 2: 4-Phospho-L-aspartate => L-Aspartate 4-semialdehyde. L-Aspartate 4-semialdehyde + Orthophosphate + NADP+ <=> 4-Phospho-L-aspartate + NADPH + H+ (R02291, EC 1.2.1.11). Catalysed by aspartate-semialdehyde dehydrogenase: LNM86_07990.
Step 3: L-Aspartate 4-semialdehyde => (2S,4S)-4-Hydroxy-2,3,4,5-tetrahydrodipicolinate. L-Aspartate 4-semialdehyde + Pyruvate <=> (2S,4S)-4-Hydroxy-2,3,4,5-tetrahydrodipicolinate + H2O (R10147, EC 4.3.3.7). Catalysed by 4-hydroxy-tetrahydrodipicolinate synthase: dapA (LNM86_02760).
Step 4: (2S,4S)-4-Hydroxy-2,3,4,5-tetrahydrodipicolinate => 2,3,4,5-Tetrahydrodipicolinate. 2,3,4,5-Tetrahydrodipicolinate + NAD+ + H2O <=> (2S,4S)-4-Hydroxy-2,3,4,5-tetrahydrodipicolinate + NADH + H+ (R04198, EC 1.17.1.8). Catalysed by 4-hydroxy-tetrahydrodipicolinate reductase: dapB (LNM86_03965). Alternatively: 2,3,4,5-Tetrahydrodipicolinate + NADP+ + H2O <=> (2S,4S)-4-Hydroxy-2,3,4,5-tetrahydrodipicolinate + NADPH + H+ (R04199, EC 1.17.1.8). Catalysed by 4-hydroxy-tetrahydrodipicolinate reductase: dapB.
Step 5: 2,3,4,5-Tetrahydrodipicolinate => N-Succinyl-2-L-amino-6-oxoheptanedioate. Succinyl-CoA + 2,3,4,5-Tetrahydrodipicolinate + H2O <=> CoA + N-Succinyl-2-L-amino-6-oxoheptanedioate (R04365, EC 2.3.1.117). Catalysed by 2,3,4,5-tetrahydropyridine-2,6-dicarboxylate N-succinyltransferase: dapD (LNM86_12490).
Step 6: N-Succinyl-2-L-amino-6-oxoheptanedioate <=> N-Succinyl-LL-2,6-diaminoheptanedioate. N-Succinyl-LL-2,6-diaminoheptanedioate + 2-Oxoglutarate <=> N-Succinyl-2-L-amino-6-oxoheptanedioate + L-Glutamate (R04475, EC 2.6.1.17). Catalysed by acetylornithine/N-succinyldiaminopimelate aminotransferase: LNM86_12670.
Step 7: N-Succinyl-LL-2,6-diaminoheptanedioate => LL-2,6-Diaminoheptanedioate. N-Succinyl-LL-2,6-diaminoheptanedioate + H2O <=> Succinate + LL-2,6-Diaminoheptanedioate (R02734, EC 3.5.1.18). Catalysed by succinyl-diaminopimelate desuccinylase: dapE (LNM86_12380).
Step 8: LL-2,6-Diaminoheptanedioate <=> meso-2,6-Diaminoheptanedioate (R02735, EC 5.1.1.7). Catalysed by diaminopimelate epimerase: dapF (LNM86_12010).
Step 9: meso-2,6-Diaminoheptanedioate => L-Lysine. meso-2,6-Diaminoheptanedioate <=> L-Lysine + CO2 (R00451, EC 4.1.1.20). Catalysed by diaminopimelate decarboxylase: lysA (LNM86_11585).

Further reactions:
* meso-2,6-Diaminoheptanedioate => UDP-N-acetylmuramoyl-L-alanyl-gamma-D-glutamyl-meso-2,6-diaminopimelate. ATP + UDP-N-acetylmuramoyl-L-alanyl-D-glutamate + meso-2,6-Diaminoheptanedioate <=> ADP + Orthophosphate + UDP-N-acetylmuramoyl-L-alanyl-gamma-D-glutamyl-meso-2,6-diaminopimelate (R02788, EC 6.3.2.13). Catalysed by UDP-N-acetylmuramoyl-L-alanyl-D-glutamate--2,6-diaminopimelate ligase: LNM86_08560.
* UDP-N-acetylmuramoyl-L-alanyl-gamma-D-glutamyl-meso-2,6-diaminopimelate => UDP-N-acetylmuramoyl-L-alanyl-D-glutamyl-6-carboxy-L-lysyl-D-alanyl-D-alanine. ATP + UDP-N-acetylmuramoyl-L-alanyl-gamma-D-glutamyl-meso-2,6-diaminopimelate + D-Alanyl-D-alanine <=> ADP + Orthophosphate + UDP-N-acetylmuramoyl-L-alanyl-D-glutamyl-6-carboxy-L-lysyl-D-alanyl-D-alanine (R04617, EC 6.3.2.10). Catalysed by UDP-N-acetylmuramoyl-tripeptide--D-alanyl-D-alanine ligase: murF (LNM86_08555).
* L-Homoserine <=> L-Aspartate 4-semialdehyde. L-Homoserine + NAD+ <=> L-Aspartate 4-semialdehyde + NADH + H+ (R01773, EC 1.1.1.3). Catalysed by homoserine dehydrogenase: LNM86_05065.
* L-Homoserine <=> L-Aspartate 4-semialdehyde. L-Homoserine + NADP+ <=> L-Aspartate 4-semialdehyde + NADPH + H+ (R01775, EC 1.1.1.3). Catalysed by homoserine dehydrogenase: LNM86_05065.

Modules complete in this genome:
* Lysine biosynthesis, succinyl-DAP pathway, aspartate => lysine (M00016)
